Organism: Ostreococcus lucimarinus
Source: MapMan bin assignment (Mercator4 X4, Ensembl Plants 39)

Light-dependent (2):
- OSTLU_4180 (hypothetical protein)
- OSTLU_4520 (hypothetical protein)

Light-dependent chaperone (1):
OSTLU_42185

MapMan bin: Coenzyme metabolism > tetrapyrrol biosynthesis > chlorophyll metabolism > protochlorophyllide oxidoreductase (POR) activities
Identifier: 7.12.6.5
Parent bin: Coenzyme metabolism > tetrapyrrol biosynthesis > chlorophyll metabolism
Child terms with annotated genes: Coenzyme metabolism > tetrapyrrol biosynthesis > chlorophyll metabolism > protochlorophyllide oxidoreductase (POR) activities > light-dependent POR (2); Coenzyme metabolism > tetrapyrrol biosynthesis > chlorophyll metabolism > protochlorophyllide oxidoreductase (POR) activities > light-dependent POR chaperone (CPP1) (1)
